A KEGG organism pathway
Organism: Pseudomonas orientalis (Prokaryotes > Bacteria > other Gammaproteobacteria > Pseudomonas)
The steps and any description are KEGG's general ones. This genome's genes are matched to them by orthology.

Reaction sequence 1
1) Catechol => cis,cis-Muconate. Catechol + Oxygen <=> cis,cis-Muconate (R00817, EC 1.13.11.1). Catalysed by catechol 1,2-dioxygenase: BOP93_21865.
2) cis,cis-Muconate <=> (S)-5-Oxo-2,5-dihydrofuran-2-acetate (R06989, EC 5.5.1.1). Catalysed by muconate cycloisomerase: BOP93_21875.
3) (S)-5-Oxo-2,5-dihydrofuran-2-acetate <=> 2-Oxo-2,3-dihydrofuran-5-acetate (R06990, EC 5.3.3.4). Catalysed by muconolactone D-isomerase: BOP93_21870.
4) 2-Oxo-2,3-dihydrofuran-5-acetate => 3-Oxoadipate. 2-Oxo-2,3-dihydrofuran-5-acetate + H2O <=> 3-Oxoadipate (R02991, EC 3.1.1.24). Catalysed by 3-oxoadipate enol-lactonase: BOP93_06560.

Further reactions
  Cyclohexane-1-carboxylate => trans-4-Hydroxycyclohexanecarboxylate. Cyclohexane-1-carboxylate + 2 Reduced ferredoxin + Oxygen + 2 H+ <=> trans-4-Hydroxycyclohexanecarboxylate + 2 Oxidized ferredoxin + H2O (R13327, EC 1.14.15.40). Catalysed by 3-phenylpropionate/trans-cinnamate dioxygenase ferredoxin reductase component: BOP93_10190; ferredoxin, 2Fe-2S: BOP93_21320.
  2-Hydroxy-2,4-pentadienoate => 4-Hydroxy-2-oxopentanoate. 2-Hydroxy-2,4-pentadienoate + H2O <=> 4-Hydroxy-2-oxopentanoate (R02601, EC 4.2.1.80). Catalysed by 2-keto-4-pentenoate hydratase: BOP93_13095.
  3-Oxoadipyl-CoA => Succinyl-CoA + Acetyl-CoA. Succinyl-CoA + Acetyl-CoA <=> CoA + 3-Oxoadipyl-CoA (R00829, EC 2.3.1.16, 2.3.1.174). Catalysed by acetyl-CoA acyltransferase: BOP93_17720, fadA (BOP93_07465); 3-oxoadipyl-CoA thiolase: BOP93_06535.
  3,4-Dihydroxybenzoate => 3-Carboxy-cis,cis-muconate. 3,4-Dihydroxybenzoate + Oxygen <=> 3-Carboxy-cis,cis-muconate (R01631, EC 1.13.11.3). Catalysed by protocatechuate 3,4-dioxygenase, alpha subunit: BOP93_06545; protocatechuate 3,4-dioxygenase, beta subunit: BOP93_06540.
  3-Carboxy-cis,cis-muconate => 2-Carboxy-2,5-dihydro-5-oxofuran-2-acetate. 2-Carboxy-2,5-dihydro-5-oxofuran-2-acetate <=> 3-Carboxy-cis,cis-muconate (R03307, EC 5.5.1.2). Catalysed by 3-carboxy-cis,cis-muconate cycloisomerase: BOP93_06555.
  2-Carboxy-2,5-dihydro-5-oxofuran-2-acetate <=> 2-Oxo-2,3-dihydrofuran-5-acetate. 2-Carboxy-2,5-dihydro-5-oxofuran-2-acetate <=> 2-Oxo-2,3-dihydrofuran-5-acetate + CO2 (R03470, EC 4.1.1.44). Catalysed by 4-carboxymuconolactone decarboxylase: BOP93_06565, BOP93_10025, BOP93_04105.
  4-Hydroxybenzoate <=> 3,4-Dihydroxybenzoate. 4-Hydroxybenzoate + Oxygen + NADPH + H+ <=> 3,4-Dihydroxybenzoate + NADP+ + H2O (R01298, EC 1.14.13.2). Catalysed by p-hydroxybenzoate 3-monooxygenase: BOP93_07245.
  4-Hydroxybenzoyl-CoA => 4-Hydroxybenzoate. 4-Hydroxybenzoyl-CoA + H2O <=> 4-Hydroxybenzoate + CoA (R01301, EC 3.1.2.23). Catalysed by 4-hydroxybenzoyl-CoA thioesterase: BOP93_20580.
  3-Hydroxypimeloyl-CoA => 3-Oxopimeloyl-CoA. 3-Hydroxypimeloyl-CoA + NAD+ <=> 3-Oxopimeloyl-CoA + NADH + H+ (R05305, EC 1.1.1.35). Catalysed by 3-hydroxyacyl-CoA dehydrogenase / enoyl-CoA hydratase / 3-hydroxybutyryl-CoA epimerase: BOP93_19330; 3-hydroxyacyl-CoA dehydrogenase / enoyl-CoA hydratase / 3-hydroxybutyryl-CoA epimerase / enoyl-CoA isomerase: BOP93_07460.
  3-Oxopimeloyl-CoA => Glutaryl-CoA. 3-Oxopimeloyl-CoA + CoA <=> Glutaryl-CoA + Acetyl-CoA (R05586, EC 2.3.1.16). Catalysed by acetyl-CoA acyltransferase: BOP93_17720, fadA.
  Glutaryl-CoA => Crotonoyl-CoA. Glutaryl-CoA + Electron-transferring flavoprotein <=> Crotonoyl-CoA + Reduced electron-transferring flavoprotein + CO2 (R02488, EC 1.3.8.6). Catalysed by glutaryl-CoA dehydrogenase: BOP93_00555.
  Crotonoyl-CoA => (S)-3-Hydroxybutanoyl-CoA. (S)-3-Hydroxybutanoyl-CoA <=> Crotonoyl-CoA + H2O (R03026, EC 4.2.1.17). Catalysed by enoyl-CoA hydratase: BOP93_12555; 3-hydroxyacyl-CoA dehydrogenase / enoyl-CoA hydratase / 3-hydroxybutyryl-CoA epimerase: BOP93_19330; 3-hydroxyacyl-CoA dehydrogenase / enoyl-CoA hydratase / 3-hydroxybutyryl-CoA epimerase / enoyl-CoA isomerase: BOP93_07460.
  Acetoacetyl-CoA => Acetyl-CoA. 2 Acetyl-CoA <=> CoA + Acetoacetyl-CoA (R00238, EC 2.3.1.16, 2.3.1.9). Catalysed by acetyl-CoA C-acetyltransferase: BOP93_10900, BOP93_12565, BOP93_19335, BOP93_09415, BOP93_10265, BOP93_03085; acetyl-CoA acyltransferase: BOP93_17720, fadA.

Compounds on the reference map, across all species
Pyruvate; Acetyl-CoA; Oxaloacetate; Acetaldehyde; Catechol; Succinyl-CoA; Phenol; 4-Hydroxybenzoate; Benzoate; 2,3-Dihydroxybenzoate; 3,4-Dihydroxybenzoate; Acetoacetyl-CoA; Benzoyl-CoA; Glutaryl-CoA; Hydroquinone; 3-Hydroxybenzoate; 2-Hydroxy-2,4-pentadienoate; 2,5-Dihydroxybenzoate; 2-Hydroxymuconate semialdehyde; 3-Oxoadipate; Crotonoyl-CoA; Pimeloyl-CoA; (S)-3-Hydroxybutanoyl-CoA; 3-Carboxy-cis,cis-muconate; 2-Carboxy-2,5-dihydro-5-oxofuran-2-acetate; Benzene; Resorcinol; 2-Maleylacetate; 3-Oxoadipyl-CoA; Glutaconyl-1-CoA; cis,cis-Muconate; 2-Hydroxymuconate; 4-Methoxybenzoate; Benzene-1,2,4-triol; 4-Hydroxybenzoyl-CoA; gamma-Oxalocrotonate; 2-Oxo-2,3-dihydrofuran-5-acetate; 4-Hydroxy-2-oxopentanoate; 2-Pyrone-4,6-dicarboxylate; 3-Hydroxy-cis,cis-muconate; 4-Oxocyclohexanecarboxylate; cis-1,2-Dihydrobenzene-1,2-diol; 4-Carboxy-4-hydroxy-2-oxoadipate; (1E,3E)-4-Hydroxybuta-1,3-diene-1,2,4-tricarboxylate; trans-4-Hydroxycyclohexanecarboxylate; (1E)-4-Oxobut-1-ene-1,2,4-tricarboxylate; 3-Carboxy-2-hydroxymuconate semialdehyde; 4-Carboxy-2-hydroxymuconate semialdehyde; 3-Carboxy-2,5-dihydro-5-oxofuran-2-acetate; 2-Hydroxy-2-hydropyrone-4,6-dicarboxylate; Parapyruvate; 4-Methylene-2-oxoglutarate; (1R,6S)-1,6-Dihydroxycyclohexa-2,4-diene-1-carboxylate; Cyclohexa-1,5-diene-1-carbonyl-CoA; 2-Aminobenzenesulfonate; 3-Sulfocatechol; 3-Hydroxypimeloyl-CoA; 3-Oxopimeloyl-CoA; 6-Carboxyhex-2-enoyl-CoA; 6-Hydroxycyclohex-1-ene-1-carbonyl-CoA; Cyclohexa-2,5-diene-1-carbonyl-CoA; Cyclohexa-1,4-diene-1-carbonyl-CoA; Cyclohex-1-ene-1-carbonyl-CoA; 2-Hydroxycyclohexane-1-carbonyl-CoA; 2-Oxocyclohexane-1-carbonyl-CoA; 6-Oxocyclohex-1-ene-1-carbonyl-CoA; Cyclohexane-1-carboxylate; Cyclohexane-1-carbonyl-CoA; 5-Carboxy-2-pentenoyl-CoA; (S)-5-Oxo-2,5-dihydrofuran-2-acetate; 3,4-Didehydroadipyl-CoA; 3,4-Didehydroadipyl-CoA semialdehyde; 2,3-Epoxy-2,3-dihydrobenzoyl-CoA; 2,6-Dihydroxybenzoate; cis-4-Hydroxycyclohexane-1-carboxylate; 4-Oxocyclohex-2-ene-1-carboxylate; 4-Oxocyclohex-2,5-dienecarboxylate

The pathway described above: Benzoate degradation - Pseudomonas orientalis
KEGG pathway poi00362
Class: Metabolism > Xenobiotics biodegradation and metabolism

Modules complete in this genome
  Catechol ortho-cleavage, catechol => 3-oxoadipate (M00568)

Related pathways
  Glycolysis / Gluconeogenesis; Citrate cycle (TCA cycle); Tyrosine metabolism; Phenylalanine metabolism; Chlorocyclohexane and chlorobenzene degradation; Aminobenzoate degradation; Folate biosynthesis
